L-threonine biosynthesis in Streptococcus pseudoporcinus LQ 940-04

Class: Amino-acid biosynthesis. Proteins placed by automatic annotation (unreviewed entries).

Sub-pathway: L-threonine from L-aspartate
Step 1 of 5: aspartate kinase (EC 2.7.2.4). Genes: STRPS_0613 (G5K977)
  L-aspartate + ATP = 4-phospho-L-aspartate + ADP [RHEA:23776]
Step 2 of 5: aspartate-semialdehyde dehydrogenase (EC 1.2.1.11). Genes: asd (STRPS_1851, G5KBX8)
  L-aspartate 4-semialdehyde + phosphate + NADP(+) = 4-phospho-L-aspartate + NADPH + H(+) [RHEA:24284]
Step 3 of 5: homoserine dehydrogenase (EC 1.1.1.3). Genes: STRPS_1744 (G5KBM2)
  L-homoserine + NADP(+) = L-aspartate 4-semialdehyde + NADPH + H(+) [RHEA:15761]
Step 4 of 5: homoserine kinase (EC 2.7.1.39). Genes: thrB (STRPS_1745, G5KBM3)
  L-homoserine + ATP = O-phospho-L-homoserine + ADP + H(+) [RHEA:13985]
